# Phenylalanine metabolism - Brevundimonas mediterranea
KEGG pathway bmed00360
Organism: Brevundimonas mediterranea (Prokaryotes > Bacteria > Alphaproteobacteria > Brevundimonas)
The steps and any description are KEGG's general ones. This genome's genes are matched to them by orthology.
Class: Metabolism > Amino acid metabolism

[Reactions]
* trans-Cinnamate => cis-3-(3-Carboxyethenyl)-3,5-cyclohexadiene-1,2-diol. trans-Cinnamate + Oxygen + NADH + H+ <=> cis-3-(3-Carboxyethenyl)-3,5-cyclohexadiene-1,2-diol + NAD+ (R06783, EC 1.14.12.19). Catalysed by 3-phenylpropionate/trans-cinnamate dioxygenase ferredoxin reductase component: GYM46_05105.
* 2-(1,2-Epoxy-1,2-dihydrophenyl)acetyl-CoA <=> 2-Oxepin-2(3H)-ylideneacetyl-CoA (R09837, EC 5.3.3.18). Catalysed by 2-(1,2-epoxy-1,2-dihydrophenyl)acetyl-CoA isomerase: GYM46_03750.
* 3-Oxo-5,6-dehydrosuberyl-CoA => 5-Carboxy-2-pentenoyl-CoA. 3-Oxo-5,6-dehydrosuberyl-CoA + CoA <=> 5-Carboxy-2-pentenoyl-CoA + Acetyl-CoA (R09839, EC 2.3.1.223). Catalysed by 2-(1,2-epoxy-1,2-dihydrophenyl)acetyl-CoA isomerase: GYM46_03750.
* (3S)-3-Hydroxyadipyl-CoA => 3-Oxoadipyl-CoA. (3S)-3-Hydroxyadipyl-CoA + NAD+ <=> 3-Oxoadipyl-CoA + NADH + H+ (R06941, EC 1.1.1.157). Catalysed by 3-hydroxybutyryl-CoA dehydrogenase: GYM46_08205.
* Phenylpropanoate => cis-3-(Carboxy-ethyl)-3,5-cyclo-hexadiene-1,2-diol. Phenylpropanoate + Oxygen + NADH + H+ <=> cis-3-(Carboxy-ethyl)-3,5-cyclo-hexadiene-1,2-diol + NAD+ (R06782, EC 1.14.12.19). Catalysed by 3-phenylpropionate/trans-cinnamate dioxygenase ferredoxin reductase component: GYM46_05105.
* Phenylpyruvate <=> L-Phenylalanine. L-Phenylalanine + 2-Oxoglutarate <=> Phenylpyruvate + L-Glutamate (R00694, EC 2.6.1.1, 2.6.1.9). Catalysed by aspartate aminotransferase: GYM46_00005; histidinol-phosphate aminotransferase: GYM46_06000.
* Phenylpyruvate => 2-Hydroxyphenylacetate. Phenylpyruvate + Oxygen <=> 2-Hydroxyphenylacetate + CO2 (R01372, EC 1.13.11.27). Catalysed by 4-hydroxyphenylpyruvate dioxygenase: hppD (GYM46_05725).
* D-Phenylalanine <=> Phenylpyruvate. D-Phenylalanine + 2-Oxoglutarate <=> Phenylpyruvate + D-Glutamate (R01582, EC 2.6.1.21). Catalysed by D-alanine transaminase: GYM46_16440.
* 2-Phenylacetamide => Phenylacetic acid. 2-Phenylacetamide + H2O <=> Phenylacetic acid + Ammonia (R02540, EC 3.5.1.4). Catalysed by amidase: GYM46_14490.
* L-Phenylalanine => 2-Phenylacetamide. L-Phenylalanine + Oxygen <=> 2-Phenylacetamide + CO2 (R00698, EC 1.11.1.21). Catalysed by catalase-peroxidase: katG (GYM46_09505).
* Phenethylamine <=> Phenylacetaldehyde. Phenethylamine + Oxygen + H2O <=> Phenylacetaldehyde + Ammonia + Hydrogen peroxide (R02613, EC 1.4.3.4). Catalysed by monoamine oxidase: GYM46_10110.
* L-Phenylalanine => L-Tyrosine. Tetrahydrobiopterin + L-Phenylalanine + Oxygen <=> Dihydrobiopterin + L-Tyrosine + H2O (R01795, EC 1.14.16.1). Catalysed by phenylalanine-4-hydroxylase: GYM46_02680.

[Compounds on the reference map, across all species]
Pyruvate; Acetyl-CoA; Succinate; L-Phenylalanine; L-Tyrosine; Acetaldehyde; Succinyl-CoA; Fumarate; Phenylpyruvate; trans-Cinnamate; Benzoyl-CoA; Phenylacetyl-CoA; 2-Hydroxy-2,4-pentadienoate; Phenylacetaldehyde; 4-Hydroxyphenylacetate; 3-(2-Hydroxyphenyl)propanoate; trans-2-Hydroxycinnamate; alpha-Oxo-benzeneacetic acid; 3-Oxoadipyl-CoA; D-Phenylalanine; 2-Phenylacetamide; 2-Hydroxy-3-phenylpropenoate; N-Acetyl-L-phenylalanine; 4-Hydroxy-2-oxopentanoate; 3-(2,3-Dihydroxyphenyl)propanoate; Phenylacetylglutamine; 2-Hydroxy-6-oxonona-2,4-diene-1,9-dioate; Phenethylamine; 3-Hydroxyphenylacetate; Phenylacetylglycine; Phenyllactate; Phenylpropanoate; 2-Hydroxyphenylacetate; Phenylethyl alcohol; 2,6-Dihydroxyphenylacetate; Phenylacetic acid; 3-(3-Hydroxyphenyl)propanoic acid; cis-3-(Carboxy-ethyl)-3,5-cyclo-hexadiene-1,2-diol; trans-3-Hydroxycinnamate; cis-3-(3-Carboxyethenyl)-3,5-cyclohexadiene-1,2-diol; trans-2,3-Dihydroxycinnamate; 2-Hydroxy-6-ketononatrienedioate; 5-Carboxy-2-pentenoyl-CoA; (3S)-3-Hydroxyadipyl-CoA; Phenylglyoxylyl-CoA; 3-Oxo-5,6-dehydrosuberyl-CoA; 3-Oxo-5,6-dehydrosuberyl-CoA semialdehyde; 2-Oxepin-2(3H)-ylideneacetyl-CoA; 2-(1,2-Epoxy-1,2-dihydrophenyl)acetyl-CoA; Polyporic acid; Ascocorynin

[Related pathways]
* Glycolysis / Gluconeogenesis; Citrate cycle (TCA cycle); Tyrosine metabolism; Benzoate degradation; Phenylalanine, tyrosine and tryptophan biosynthesis; Styrene degradation
